Benzoate degradation - Novosphingobium decolorationis
KEGG pathway ndr00362
Organism: Novosphingobium decolorationis (Prokaryotes > Bacteria > Alphaproteobacteria > Novosphingobium)
Projected from a reference pathway through KEGG orthologs, so not all of it need apply to this organism.
Only part of this genome's gene assignments is listed here.
Class: Metabolism > Xenobiotics biodegradation and metabolism

[Catechol ortho-cleavage, catechol => 3-oxoadipate (module M00568, complete in this genome)]
1) Catechol => cis,cis-Muconate. Catechol + Oxygen <=> cis,cis-Muconate (R00817, EC 1.13.11.1). Catalysed by catechol 1,2-dioxygenase: HT578_08810.
2) cis,cis-Muconate <=> (S)-5-Oxo-2,5-dihydrofuran-2-acetate (R06989, EC 5.5.1.1). Catalysed by muconate cycloisomerase: HT578_08820.
3) (S)-5-Oxo-2,5-dihydrofuran-2-acetate <=> 2-Oxo-2,3-dihydrofuran-5-acetate (R06990, EC 5.3.3.4). Catalysed by muconolactone D-isomerase: catC (HT578_08815).
4) 2-Oxo-2,3-dihydrofuran-5-acetate => 3-Oxoadipate. 2-Oxo-2,3-dihydrofuran-5-acetate + H2O <=> 3-Oxoadipate (R02991, EC 3.1.1.24). Catalysed by 3-oxoadipate enol-lactonase / 4-carboxymuconolactone decarboxylase: pcaD (HT578_08780).

[Further reactions]
* 2-Hydroxycyclohexane-1-carbonyl-CoA => 2-Oxocyclohexane-1-carbonyl-CoA. 2-Hydroxycyclohexane-1-carbonyl-CoA + NAD+ <=> 2-Oxocyclohexane-1-carbonyl-CoA + NADH + H+ (R05582, EC 1.1.1.-). Catalysed by 2-hydroxycyclohexanecarboxyl-CoA dehydrogenase: HT578_14155.
* Cyclohexane-1-carboxylate => trans-4-Hydroxycyclohexanecarboxylate. Cyclohexane-1-carboxylate + 2 Reduced ferredoxin + Oxygen + 2 H+ <=> trans-4-Hydroxycyclohexanecarboxylate + 2 Oxidized ferredoxin + H2O (R13327, EC 1.14.15.40). Catalysed by 3-phenylpropionate/trans-cinnamate dioxygenase ferredoxin reductase component: HT578_08770, HT578_08865, HT578_13925; ferredoxin, 2Fe-2S: HT578_08645, HT578_14330.
* 2-Hydroxy-2,4-pentadienoate => 4-Hydroxy-2-oxopentanoate. 2-Hydroxy-2,4-pentadienoate + H2O <=> 4-Hydroxy-2-oxopentanoate (R02601, EC 4.2.1.80). Catalysed by 2-keto-4-pentenoate hydratase: HT578_14550.
* 2-Hydroxymuconate <=> gamma-Oxalocrotonate (R03966, EC 5.3.2.6). Catalysed by 4-oxalocrotonate tautomerase: HT578_19585.
* 3-Oxoadipyl-CoA => Succinyl-CoA + Acetyl-CoA. Succinyl-CoA + Acetyl-CoA <=> CoA + 3-Oxoadipyl-CoA (R00829, EC 2.3.1.16, 2.3.1.174). Catalysed by acetyl-CoA acyltransferase: HT578_14190, HT578_17390, HT578_21410; 3-oxoadipyl-CoA thiolase: pcaF (HT578_08775).
* 2-Carboxy-2,5-dihydro-5-oxofuran-2-acetate <=> 2-Oxo-2,3-dihydrofuran-5-acetate. 2-Carboxy-2,5-dihydro-5-oxofuran-2-acetate <=> 2-Oxo-2,3-dihydrofuran-5-acetate + CO2 (R03470, EC 4.1.1.44). Catalysed by 4-carboxymuconolactone decarboxylase: HT578_14090, HT578_19580; 3-oxoadipate enol-lactonase / 4-carboxymuconolactone decarboxylase: pcaD.
* 3,4-Dihydroxybenzoate => 4-Carboxy-2-hydroxymuconate semialdehyde. 3,4-Dihydroxybenzoate + Oxygen <=> 4-Carboxy-2-hydroxymuconate semialdehyde (R01632, EC 1.13.11.8). Catalysed by protocatechuate 4,5-dioxygenase, alpha chain: ligA (HT578_07800), ligA (HT578_08940), HT578_09430, ligA (HT578_09605); protocatechuate 4,5-dioxygenase, beta chain: HT578_07805, HT578_08935, HT578_09425, HT578_09610.
* Parapyruvate => Pyruvate. Parapyruvate <=> 2 Pyruvate (R00008, EC 4.1.3.17). Catalysed by 4-hydroxy-4-methyl-2-oxoglutarate aldolase: ligK (HT578_08990), ligK (HT578_09585).
* 4-Hydroxybenzoate <=> 3,4-Dihydroxybenzoate. 4-Hydroxybenzoate + Oxygen + NADPH + H+ <=> 3,4-Dihydroxybenzoate + NADP+ + H2O (R01298, EC 1.14.13.2). Catalysed by p-hydroxybenzoate 3-monooxygenase: pobA (HT578_09835).
* 4-Hydroxybenzoyl-CoA => 4-Hydroxybenzoate. 4-Hydroxybenzoyl-CoA + H2O <=> 4-Hydroxybenzoate + CoA (R01301, EC 3.1.2.23). Catalysed by 4-hydroxybenzoyl-CoA thioesterase: HT578_07500.
* 3-Hydroxypimeloyl-CoA => 3-Oxopimeloyl-CoA. 3-Hydroxypimeloyl-CoA + NAD+ <=> 3-Oxopimeloyl-CoA + NADH + H+ (R05305, EC 1.1.1.35). Catalysed by 3-hydroxyacyl-CoA dehydrogenase / enoyl-CoA hydratase / 3-hydroxybutyryl-CoA epimerase: HT578_01865; 3-hydroxyacyl-CoA dehydrogenase: HT578_17395, HT578_21405.
* 3-Oxopimeloyl-CoA => Glutaryl-CoA. 3-Oxopimeloyl-CoA + CoA <=> Glutaryl-CoA + Acetyl-CoA (R05586, EC 2.3.1.16). Catalysed by acetyl-CoA acyltransferase: HT578_14190, HT578_17390, HT578_21410.
* Crotonoyl-CoA => (S)-3-Hydroxybutanoyl-CoA. (S)-3-Hydroxybutanoyl-CoA <=> Crotonoyl-CoA + H2O (R03026, EC 4.2.1.17). Catalysed by enoyl-CoA hydratase: HT578_19975; 3-hydroxyacyl-CoA dehydrogenase / enoyl-CoA hydratase / 3-hydroxybutyryl-CoA epimerase: HT578_01865.
* (S)-3-Hydroxybutanoyl-CoA => Acetoacetyl-CoA. (S)-3-Hydroxybutanoyl-CoA + NADP+ <=> Acetoacetyl-CoA + NADPH + H+ (R01976, EC 1.1.1.157). Catalysed by 3-hydroxybutyryl-CoA dehydrogenase: HT578_12240, HT578_14500.
* Acetoacetyl-CoA => Acetyl-CoA. 2 Acetyl-CoA <=> CoA + Acetoacetyl-CoA (R00238, EC 2.3.1.16, 2.3.1.9). Catalysed by acetyl-CoA C-acetyltransferase: HT578_01830, HT578_01860, HT578_02985, HT578_04350, HT578_14065, HT578_14190; acetyl-CoA acyltransferase: HT578_14190, HT578_17390, HT578_21410.
* 2-Hydroxy-2-hydropyrone-4,6-dicarboxylate => 2-Pyrone-4,6-dicarboxylate. 2-Hydroxy-2-hydropyrone-4,6-dicarboxylate + NAD+ <=> 2-Pyrone-4,6-dicarboxylate + NADH + H+ (R04278, EC 1.1.1.312). Catalysed by 2-hydroxy-4-carboxymuconate semialdehyde hemiacetal dehydrogenase: HT578_08925, HT578_09615.
* 2-Pyrone-4,6-dicarboxylate => (1E)-4-Oxobut-1-ene-1,2,4-tricarboxylate. 2-Pyrone-4,6-dicarboxylate + H2O <=> (1E)-4-Oxobut-1-ene-1,2,4-tricarboxylate (R04277, EC 3.1.1.57). Catalysed by 2-pyrone-4,6-dicarboxylate lactonase: HT578_09000, HT578_09575.
* (1E)-4-Oxobut-1-ene-1,2,4-tricarboxylate => 4-Carboxy-4-hydroxy-2-oxoadipate. 4-Carboxy-4-hydroxy-2-oxoadipate <=> (1E)-4-Oxobut-1-ene-1,2,4-tricarboxylate + H2O (R04478, EC 4.2.1.83). Catalysed by 4-oxalmesaconate hydratase: HT578_08950, HT578_09600.
* 4-Carboxy-4-hydroxy-2-oxoadipate <=> Oxaloacetate + Pyruvate (R00350, EC 4.1.3.17). Catalysed by 4-hydroxy-4-methyl-2-oxoglutarate aldolase: ligK.
* (1E)-4-Oxobut-1-ene-1,2,4-tricarboxylate <=> (1E,3E)-4-Hydroxybuta-1,3-diene-1,2,4-tricarboxylate (R07839, EC 5.3.2.8). Catalysed by 4-oxalomesaconate tautomerase: HT578_08995, HT578_09580.
* 2-Hydroxy-2-hydropyrone-4,6-dicarboxylate => 2-Pyrone-4,6-dicarboxylate. 2-Hydroxy-2-hydropyrone-4,6-dicarboxylate + NADP+ <=> 2-Pyrone-4,6-dicarboxylate + NADPH + H+ (R04279, EC 1.1.1.312). Catalysed by 2-hydroxy-4-carboxymuconate semialdehyde hemiacetal dehydrogenase: HT578_08925, HT578_09615.
* Benzoate => (1R,6S)-1,6-Dihydroxycyclohexa-2,4-diene-1-carboxylate. Benzoate + NADH + H+ + Oxygen <=> (1R,6S)-1,6-Dihydroxycyclohexa-2,4-diene-1-carboxylate + NAD+ (R05621, EC 1.14.12.10). Catalysed by benzoate/toluate 1,2-dioxygenase subunit alpha: HT578_08805; benzoate/toluate 1,2-dioxygenase subunit beta: benB (HT578_08800).
* (1R,6S)-1,6-Dihydroxycyclohexa-2,4-diene-1-carboxylate => Catechol. (1R,6S)-1,6-Dihydroxycyclohexa-2,4-diene-1-carboxylate + NAD+ <=> Catechol + NADH + CO2 + H+ (R00813, EC 1.3.1.25). Catalysed by dihydroxycyclohexadiene carboxylate dehydrogenase: HT578_08795.
* Benzoate => (1R,6S)-1,6-Dihydroxycyclohexa-2,4-diene-1-carboxylate. Benzoate + NADPH + H+ + Oxygen <=> (1R,6S)-1,6-Dihydroxycyclohexa-2,4-diene-1-carboxylate + NADP+ (R05622, EC 1.14.12.10). Catalysed by benzoate/toluate 1,2-dioxygenase subunit alpha: HT578_08805; benzoate/toluate 1,2-dioxygenase subunit beta: benB.

[Modules complete in this genome]
* Catechol ortho-cleavage, catechol => 3-oxoadipate (M00568)
